One subsystem of Gut microbiome atlas model msp_1596, a genome-scale metabolic model of unclassified Libanicoccus (metagenomic species pangenome msp_1596): 6 reactions.
The model file names no subsystems; reactions are grouped by the subsystem or pathway that their identifiers have in BiGG, VMH, KEGG or MetaCyc, so a group may be only a fragment of its pathway.

reaction | equation | compartment | EC | gene rule | PMID
ATP:D-glucose 6-phosphotransferase | ATP + D-Glucose => ADP + D-glucose-6-phosphate | cytosol | 2.7.1.1, 2.7.1.2 | - | -
1D-myo-inositol-3-phosphate lyase (isomerizing) | D-glucose-6-phosphate <=> Inositol 3-phosphate | cytosol | 5.5.1.4 | - | -
1D-myo-Inositol 3-phosphate phosphahydrolase | H2O + Inositol 3-phosphate => Phosphate + H+ + L-Inositol | cytosol | 3.1.3.25 | - | -
myo-Inositol:NAD+ 2-oxidoreductase | NADH + H+ + 2-Inosose => NAD + L-Inositol | cytosol | 1.1.1.18 | - | -
dTTP:alpha-D-glucose-1-phosphate thymidylyltransferase | Glucose-1-phosphate + TTP <=> PPi + dTDPglucose | cytosol | 2.7.7.24, 2.7.7.33 | - | -
dTDP-6-deoxy-L-mannose:NADP+ 4-oxidoreductase | NADPH + H+ + dTDP-4-oxo-L-rhamnose => NADP + dTDP-rhamnose | cytosol | 1.1.1.133 | - | -

Subsystem: Streptomycin biosynthesis